A KEGG organism pathway
Organism: Psychrobacter raelei (Prokaryotes > Bacteria > other Gammaproteobacteria > Psychrobacter)
Projected from a reference pathway through KEGG orthologs, so not all of it need apply to this organism.
Only part of this genome's gene assignments is listed here.

[Reactions]
- L-Tyrosine <=> 3-(4-Hydroxyphenyl)pyruvate. L-Tyrosine + 2-Oxoglutarate <=> 3-(4-Hydroxyphenyl)pyruvate + L-Glutamate (R00734, EC 2.6.1.9). Catalysed by histidinol-phosphate aminotransferase: hisC (MN210_03495), hisC (MN210_08695).

This pathway is Novobiocin biosynthesis - Psychrobacter raelei.
KEGG pathway prae00401
Class: Metabolism > Biosynthesis of other secondary metabolites
